AMP biosynthesis via salvage pathway in Nocardioides kongjuensis

Class: Purine metabolism. Proteins placed by automatic annotation (unreviewed entries).

Sub-pathway: AMP from ADP
Step 1 of 1: adenylate kinase (EC 2.7.4.3). Genes: adk (BJ958_002821, A0A852RJL0), adk (BJ958_003485, A0A852RMM4)
  AMP + ATP = 2 ADP [RHEA:12973]

Sub-pathway: AMP from adenine
Step 1 of 1: adenine phosphoribosyltransferase (EC 2.4.2.7). Genes: apt (BJ958_001083, A0A852R951)
  AMP + diphosphate = 5-phospho-alpha-D-ribose 1-diphosphate + adenine [RHEA:16609]
